Organism: Oryza alta
Source: MapMan bin assignment (PLAZA 5.0)

Genes assigned to this bin (4):
GWHGAZTO002887 GWHGAZTO040927 GWHGAZTO053538 GWHGAZTO055282

MapMan bin: Chromatin organisation > post-translational histone modification > histone lysine methylation > class-I histone methyltransferase activities > PRC2 histone methylation complex > associated protein factors > histone H3 demethylase (ICU11/CP)
Identifier: 12.3.3.2.1.2.7
Parent bin: Chromatin organisation > post-translational histone modification > histone lysine methylation > class-I histone methyltransferase activities > PRC2 histone methylation complex > associated protein factors
